Organism: Lonicera japonica
Source: MapMan bin assignment (PLAZA 5.0)

Genes assigned to this bin (4):
Lj3A1026T87 Lj4A126G59 Lj9A721G58 Lj9A721G59

MapMan bin: RNA biosynthesis > organelle machinery > RNA polymerase activities > nuclear-encoded organellar RNA polymerase (NEP)
Identifier: 15.6.1.1
Parent bin: RNA biosynthesis > organelle machinery > RNA polymerase activities
